Chromatin organisation > post-translational histone modification > histone lysine methylation > class-I histone methyltransferase activities > PRC2 histone methylation complex > associated protein factors > PRC2-VRN-interacting factor (VIN3/VEL)
Trifolium pratense, MapMan bin assignment (PLAZA 5.0)

Identifier: 12.3.3.2.1.2.2
Parent bin: Chromatin organisation > post-translational histone modification > histone lysine methylation > class-I histone methyltransferase activities > PRC2 histone methylation complex > associated protein factors

Genes assigned to this bin (5):
TPR.G15365, TPR.G21710, TPR.G31454, TPR.G34716, TPR.G5445
